Protoporphyrin-IX biosynthesis in Saccharopolyspora aridisoli

Class: Porphyrin-containing compound metabolism. Proteins placed by automatic annotation (unreviewed entries).

Sub-pathway: 5-aminolevulinate from L-glutamyl-tRNA(Glu)
Step 1 of 2: glutamyl-tRNA reductase (EC 1.2.1.70). Genes: hemA (E1161_08730, A0A4R4UPD0)
  (S)-4-amino-5-oxopentanoate + tRNA(Glu) + NADP(+) = L-glutamyl-tRNA(Glu) + NADPH + H(+) [RHEA:12344]
Step 2 of 2: glutamate-1-semialdehyde 2,1-aminomutase (EC 5.4.3.8). Genes: hemL (E1161_08785, A0A4R4UPD7)
  (S)-4-amino-5-oxopentanoate = 5-aminolevulinate [RHEA:14265]

Sub-pathway: coproporphyrinogen-III from 5-aminolevulinate
Step 1 of 4: porphobilinogen synthase (EC 4.2.1.24). Genes: hemB (E1161_08745, A0A4R4UPZ9)
  2 5-aminolevulinate = porphobilinogen + 2 H2O + H(+) [RHEA:24064]
Step 4 of 4: uroporphyrinogen decarboxylase (EC 4.1.1.37). Genes: hemE (E1161_05460, A0A4R4UZ30)
  uroporphyrinogen III + 4 H(+) = coproporphyrinogen III + 4 CO2 [RHEA:19865]
